AGORA2 Bacillus subtilis subsp subtilis 516 BAMY 102 633920 16710904: Galactose metabolism
Organism: Bacillus subtilis subsp subtilis 516 BAMY 102 633920 16710904
6 reactions and 8 genes.

1. b-galactosidase (LACZ), EC 3.2.1.23
   H2O + Lactose => D-Galactose + D-glucose  (cytosol)
   Genes: ADB62_RS05530 or ADB62_RS11635

2. Galactokinase (GALK), EC 2.7.1.6
   ATP + D-Galactose => ADP + D-galactopyranose 1-phosphate + H+  (cytosol)
   Genes: ADB62_RS12685

3. Galactose-1-Phosphate Uridylyltransferase (GALT), EC 2.7.7.10, 2.7.7.64
   D-galactopyranose 1-phosphate + H+ + UTP <=> Diphosphate + UDP-D-galactose(2-)  (cytosol)
   Genes: ADB62_RS12690

4. UDPglucose 4-Epimerase (UDPG4E), EC 5.1.3.2
   UDPglucose <=> UDP-D-galactose(2-)  (cytosol)
   Genes: ADB62_RS12350

5. UDPglucose-Hexose-1-Phosphate Uridylyltransferase (UGLT), EC 2.7.7.12
   D-galactopyranose 1-phosphate + UDPglucose <=> D-Glucose 1-phosphate + UDP-D-galactose(2-)  (cytosol)

6. UTP-Glucose-1-Phosphate Uridylyltransferase (GALU), EC 2.7.7.9
   D-Glucose 1-phosphate + H+ + UTP <=> Diphosphate + UDPglucose  (cytosol)
   Genes: ADB62_RS14020 or ADB62_RS03810 or ADB62_RS06975